Organism: Fictibacillus arsenicus. Proteins placed by automatic annotation (unreviewed entries).

Other members. Genes: ABE41_011440 (A0A1B1Z555)

Pathway: hopanoid biosynthesis (secondary metabolite biosynthesis) in Fictibacillus arsenicus.
